Organism: Acrocarpospora pleiomorpha. Proteins placed by automatic annotation (unreviewed entries).

Sub-pathway: N(2)-acetyl-L-ornithine from L-glutamate
Step 1 of 4: amino-acid N-acetyltransferase (EC 2.3.1.1); glutamate N-acetyltransferase (EC 2.3.1.35). Genes: argJ (Aple_046200, A0A5M3XKE8)
  L-glutamate + acetyl-CoA = N-acetyl-L-glutamate + CoA + H(+) [RHEA:24292]
  N(2)-acetyl-L-ornithine + L-glutamate = N-acetyl-L-glutamate + L-ornithine [RHEA:15349]
Step 2 of 4: acetylglutamate kinase (EC 2.7.2.8). Genes: argB (Aple_046210, A0A5M3XJX4)
  N-acetyl-L-glutamate + ATP = N-acetyl-L-glutamyl 5-phosphate + ADP [RHEA:14629]
Step 3 of 4: N-acetyl-gamma-glutamyl-phosphate reductase (EC 1.2.1.38). Genes: argC (Aple_046190, A0A5M3XRD6)
  N-acetyl-L-glutamate 5-semialdehyde + phosphate + NADP(+) = N-acetyl-L-glutamyl 5-phosphate + NADPH + H(+) [RHEA:21588]
Step 4 of 4: acetylornithine transaminase (EC 2.6.1.11). Genes: argD (Aple_046220, A0A5M3XLX1)
  N(2)-acetyl-L-ornithine + 2-oxoglutarate = N-acetyl-L-glutamate 5-semialdehyde + L-glutamate [RHEA:18049]

Sub-pathway: carbamoyl phosphate from bicarbonate
Step 1 of 1: carbamoyl-phosphate synthase (glutamine-hydrolyzing) (EC 6.3.5.5). Genes: carA (Aple_102920, A0A5M3Y244)
  hydrogencarbonate + L-glutamine + 2 ATP + H2O = carbamoyl phosphate + L-glutamate + 2 ADP + phosphate + 2 H(+) [RHEA:18633]
  L-glutamine + H2O = L-glutamate + NH4(+) [RHEA:15889]
Step 1 of 1: carbamoyl-phosphate synthase (glutamine-hydrolyzing) (EC 6.3.5.5); carbamoyl-phosphate synthase (ammonia) (EC 6.3.4.16). Genes: carB (Aple_102930, A0A5M3Y527)
  hydrogencarbonate + L-glutamine + 2 ATP + H2O = carbamoyl phosphate + L-glutamate + 2 ADP + phosphate + 2 H(+) [RHEA:18633]
  hydrogencarbonate + NH4(+) + 2 ATP = carbamoyl phosphate + 2 ADP + phosphate + 2 H(+) [RHEA:18029]

Sub-pathway: L-arginine from L-ornithine and carbamoyl phosphate
Step 2 of 3: argininosuccinate synthase (EC 6.3.4.5). Genes: argG (Aple_046250, A0A5M3XNP4)
  L-citrulline + L-aspartate + ATP = 2-(N(omega)-L-arginino)succinate + AMP + diphosphate + H(+) [RHEA:10932]
Step 3 of 3: argininosuccinate lyase (EC 4.3.2.1). Genes: argH (Aple_046390, A0A5M3XRF4)
  2-(N(omega)-L-arginino)succinate = fumarate + L-arginine [RHEA:24020]

Not placed at a step:
Other members. Genes: argR (Aple_046240, A0A5M3XTK5)

Pathway: L-arginine biosynthesis (amino-acid biosynthesis) in Acrocarpospora pleiomorpha.
